Glycogen biosynthesis in Betta splendens

Class: Glycan biosynthesis. Proteins placed by automatic annotation (unreviewed entries).

Member: glycogen(starch) synthase (EC 2.4.1.11). Genes: gys1 (A0A6P7NCM8), gys2 (A0A6P7NDK8)
  [(1->4)-alpha-D-glucosyl](n) + UDP-alpha-D-glucose = [(1->4)-alpha-D-glucosyl](n+1) + UDP + H(+) [RHEA:18549]
Member: UTP--glucose-1-phosphate uridylyltransferase (EC 2.7.7.9). Genes: ugp2b (A0A6P7KL51), LOC114866974 (A0A6P7NYR7)
  alpha-D-glucose 1-phosphate + UTP + H(+) = UDP-alpha-D-glucose + diphosphate [RHEA:19889]
